RNA processing > organelle machinery > pre-mRNA splicing
Phyllostachys edulis, MapMan bin assignment (PLAZA 5.0)

Identifier: 16.11.4
Parent bin: RNA processing > organelle machinery
Child terms with annotated genes: RNA processing > organelle machinery > pre-mRNA splicing > plastidial RNA splicing (23); RNA processing > organelle machinery > pre-mRNA splicing > mitochondrial RNA splicing (28)

RNA processing > organelle machinery > pre-mRNA splicing > plastidial RNA splicing (23):
- PH02Gene22057
- PH02Gene37913
- PH02Gene04208
- PH02Gene06027
- PH02Gene04872
- PH02Gene04513
- PH02Gene37407
- PH02Gene45843
- PH02Gene01091
- PH02Gene33179
- PH02Gene22235
- PH02Gene45129
- PH02Gene42245
- PH02Gene07074
- PH02Gene09392
- PH02Gene19597
- PH02Gene04145
- PH02Gene03765
- PH02Gene48373
- PH02Gene25430
- PH02Gene03986
- PH02Gene21089
- PH02Gene31793

RNA processing > organelle machinery > pre-mRNA splicing > mitochondrial RNA splicing (28):
- PH02Gene01482
- PH02Gene02802
- PH02Gene02863
- PH02Gene03631
- PH02Gene05327
- PH02Gene05423
- PH02Gene07617
- PH02Gene08259
- PH02Gene09325
- PH02Gene09615
- PH02Gene10654
- PH02Gene12283
- PH02Gene13688
- PH02Gene13729
- PH02Gene14164
- PH02Gene15202
- PH02Gene17385
- PH02Gene28705
- PH02Gene33037
- PH02Gene36153
- PH02Gene36876
- PH02Gene38741
- PH02Gene39557
- PH02Gene39725
- PH02Gene42611
- PH02Gene46253
- PH02Gene46357
- PH02Gene47175
